# Choline metabolism in cancer - Manis javanica (Malayan pangolin)
KEGG pathway mjv05231
Organism: Manis javanica (Malayan pangolin) (Eukaryotes > Animals > Mammals > Pholidota)
Derived from the reference map by orthology, which does not show that the pathway is active here.
Class: Human Diseases > Cancer: overview

Abnormal choline metabolism is emerging as a metabolic hallmark that is associated with oncogenesis and tumour progression. Following transformation, oncogenic signalling via pathways such as the RAS and PI3K-AKT pathways, and transcription factors associated with oncogenesis such as hypoxia-inducible factor 1 (HIF1) mediate overexpression and activation of choline cycle enzymes, which causes increased levels of choline-containing precursors and breakdown products of membrane phospholipids. These products of choline phospholipid metabolism, such as phosphocholine (PCho), diacylglycerol (DAG) and phosphatidic acid, may function as second messengers that are essential for the mitogenic activity of growth factors, particularly in the activation of the ras-raf-1-MAPK cascade and protein kinase C pathway.

Interactions and regulation (reference wiring, genes placed by orthology)
- Key: -> activation, -| inhibition, => induced expression, =| repressed expression, --- binding, -+- dissociation, ..> indirect effect, -/- lost interaction, ... state change.
- EGF group (EGF, PDGFA, PDGFB, PDGFD, PDGFC) -> EGFR group (EGFR, PDGFRA, PDGFRB, 108406292 [EGFR])
- EGFR group -> GRB2; PIK3CD group (PIK3CD, PIK3CB, PIK3CA, PIK3R2, PIK3R1, PIK3R3)
- GRB2 -> SOS1/SOS2
- SOS1/SOS2 -> HRAS group (HRAS, KRAS, NRAS, 118967667 [HRAS], 140842982 [HRAS], 140843067 [HRAS])
- HRAS group -> RAF1; RALGDS
- HRAS group -> PLD2/PLD1; PLCG1 (indirect effect)
- RAF1 -> PLD2/PLD1; CHKA/CHKB/118970359 [CHK] (indirect effect)
- RAF1 -> MAP2K1/MAP2K2 (phosphorylation)
- MAP2K1/MAP2K2 -> MAPK3/MAPK1 (phosphorylation)
- MAPK3/MAPK1 -| PCYT1A/PCYT1B (phosphorylation)
- MAPK3/MAPK1 => PLA2G4D group (PLA2G4D, PLA2G4B, PLA2G4E, PLA2G4F, PLA2G4A)
- RALGDS -> MAPK8/MAPK10/MAPK9
- RALGDS -> PLD2/PLD1; CHKA/CHKB/118970359 [CHK] (indirect effect)
- MAPK8/MAPK10/MAPK9 -| PCYT1A/PCYT1B (phosphorylation)
- MAPK8/MAPK10/MAPK9 => PLA2G4D group
- PIK3CD group -> Phosphatidylinositol-3,4,5-trisphosphate
- PIK3CD group -> CHKA/CHKB/118970359 [CHK]; PLD2/PLD1 (indirect effect)
- Phosphatidylinositol-3,4,5-trisphosphate -> PDPK1
- PDPK1 -> AKT2/AKT3/AKT1
- AKT2/AKT3/AKT1 -| TSC1/TSC2 (phosphorylation)
- RHEB -> MTOR
- MTOR -> RPS6KB2/RPS6KB1 (phosphorylation)
- MTOR -| EIF4EBP1 (phosphorylation)
- SP1 -> SLC5A7 group (SLC5A7, SLC44A2, SLC44A4, SLC44A5, SLC44A3, SLC22A1, SLC22A3, SLC22A5, 108409362 [SLC22A2]) (indirect effect)
- HIF1A -> CHKA/CHKB/118970359 [CHK] (indirect effect)
- Phosphatidate -> RAF1; MTOR; PIP5K1B/PIP5K1C/PIP5K1A; RAC1/RAC2
- RAC1/RAC2 -> WASF1/WASF2/WASF3 (indirect effect)
- PIP5K1B/PIP5K1C/PIP5K1A -> WAS (indirect effect)
- JUN/FOS -> CHKA/CHKB/118970359 [CHK] (indirect effect)
- SP1 -> PLD2/PLD1 (indirect effect)
- SP1 -> PCYT1A/PCYT1B (indirect effect)
- Diacylglycerol -> PRKCA/PRKCB/PRKCG

Genes
- PIP5K1B (108393051): phosphatidylinositol 4-phosphate 5-kinase type-1 beta isoform X4 [K00889; EC 2.7.1.68]
- PIP5K1C (108393271): phosphatidylinositol 4-phosphate 5-kinase type-1 gamma isoform X1 [K00889; EC 2.7.1.68]
- PIP5K1A (108403623): phosphatidylinositol 4-phosphate 5-kinase type-1 alpha isoform X1 [K00889; EC 2.7.1.68]
- DGKH (108383411): diacylglycerol kinase eta isoform X1 [K00901; EC 2.7.1.107]
- DGKI (108385300): LOW QUALITY PROTEIN: diacylglycerol kinase iota [K00901; EC 2.7.1.107]
- DGKD (108387536): diacylglycerol kinase delta isoform X1 [K00901; EC 2.7.1.107]
- DGKG (108390106): diacylglycerol kinase gamma isoform X1 [K00901; EC 2.7.1.107]
- DGKE (108393869): diacylglycerol kinase epsilon isoform X2 [K00901; EC 2.7.1.107]
- DGKA (108395919): diacylglycerol kinase alpha isoform X1 [K00901; EC 2.7.1.107]
- DGKQ (108396948): diacylglycerol kinase theta isoform X1 [K00901; EC 2.7.1.107]
- DGKZ (108406804): diacylglycerol kinase zeta isoform X1 [K00901; EC 2.7.1.107]
- DGKB (108407518): diacylglycerol kinase beta isoform X1 [K00901; EC 2.7.1.107]
- PIK3CD (108390365): phosphatidylinositol 4,5-bisphosphate 3-kinase catalytic subunit delta isoform isoform X1 [K00922; EC 2.7.1.153]
- PIK3CB (108400388): phosphatidylinositol 4,5-bisphosphate 3-kinase catalytic subunit beta isoform isoform X3 [K00922; EC 2.7.1.153]
- PIK3CA (108406544): phosphatidylinositol 4,5-bisphosphate 3-kinase catalytic subunit alpha isoform [K00922; EC 2.7.1.153]
- PCYT1A (108383828): choline-phosphate cytidylyltransferase A [K00968; EC 2.7.7.15]
- PCYT1B (108390608): choline-phosphate cytidylyltransferase B isoform X1 [K00968; EC 2.7.7.15]
- CHPT1 (108400202): cholinephosphotransferase 1 isoform X1 [K00994; EC 2.7.8.2]
- PLPP1 (108384186): phospholipid phosphatase 1 isoform X2 [K01080; EC 3.1.3.4, 3.1.3.113, 3.1.3.114, 3.1.3.115]
- PLPP2 (108391746): phospholipid phosphatase 2 isoform X4 [K01080; EC 3.1.3.4, 3.1.3.113, 3.1.3.114, 3.1.3.115]
- PLPP3 (108391870): phospholipid phosphatase 3 [K01080; EC 3.1.3.4, 3.1.3.113, 3.1.3.114, 3.1.3.115]
- PLD2 (108403340): phospholipase D2 isoform X4 [K01115; EC 3.1.4.4]
- PLD1 (108404196): phospholipase D1 isoform X1 [K01115; EC 3.1.4.4]
- PLCG1 (108407248): 1-phosphatidylinositol 4,5-bisphosphate phosphodiesterase gamma-1 isoform X3 [K01116; EC 3.1.4.11]
- PIK3R2 (108383561): phosphatidylinositol 3-kinase regulatory subunit beta [K02649]
- PIK3R1 (108390475): phosphatidylinositol 3-kinase regulatory subunit alpha isoform X2 [K02649]
- PIK3R3 (108395975): phosphatidylinositol 3-kinase regulatory subunit gamma isoform X2 [K02649]
- PRKCA (108387768): protein kinase C alpha type isoform X2 [K02677; EC 2.7.11.13]
- HRAS (108408627): GTPase HRas isoform X1 [K02833]
- 118967667: GTPase HRas-like isoform X1 [K02833]
- 140842982: GTPase HRas [K02833]
- 140843067: GTPase HRas [K02833]
- SOS1 (108385648): son of sevenless homolog 1 isoform X1 [K03099]
- SOS2 (108391894): son of sevenless homolog 2 isoform X1 [K03099]
- EGF (108408073): LOW QUALITY PROTEIN: pro-epidermal growth factor [K04357]
- PDGFA (118970652): platelet-derived growth factor subunit A isoform X1 [K04359]
- EGFR (108397962): epidermal growth factor receptor isoform X6 [K04361; EC 2.7.10.1]
- 108406292: epidermal growth factor receptor [K04361; EC 2.7.10.1]
- PDGFRA (108385741): platelet-derived growth factor receptor alpha [K04363; EC 2.7.10.1]
- GRB2 (108400653): growth factor receptor-bound protein 2 [K04364]
- RAF1 (108394341): RAF proto-oncogene serine/threonine-protein kinase isoform X1 [K04366; EC 2.7.11.1]
- MAP2K1 (108392139): dual specificity mitogen-activated protein kinase kinase 1 isoform X1 [K04368; EC 2.7.12.2]
- MAP2K2 (108385046): dual specificity mitogen-activated protein kinase kinase 2 isoform X3 [K04369; EC 2.7.12.2]
- MAPK3 (108398454): mitogen-activated protein kinase 3 [K04371; EC 2.7.11.24]
- MAPK1 (108400663): mitogen-activated protein kinase 1 isoform X1 [K04371; EC 2.7.11.24]
- FOS (108402534): protein c-Fos [K04379]
- RAC1 (108407595): ras-related C3 botulinum toxin substrate 1 isoform X1 [K04392]
- MAPK8 (108384893): mitogen-activated protein kinase 8 isoform X1 [K04440; EC 2.7.11.24]
- MAPK10 (108385635): mitogen-activated protein kinase 10 isoform X4 [K04440; EC 2.7.11.24]
- MAPK9 (108396943): mitogen-activated protein kinase 9 isoform X1 [K04440; EC 2.7.11.24]
- JUN (108386817): transcription factor Jun [K04448]
- AKT2 (108390484): RAC-beta serine/threonine-protein kinase isoform X1 [K04456; EC 2.7.11.1]
- AKT3 (108393746): RAC-gamma serine/threonine-protein kinase isoform X2 [K04456; EC 2.7.11.1]
- AKT1 (108397433): RAC-alpha serine/threonine-protein kinase [K04456; EC 2.7.11.1]
- SP1 (108394782): transcription factor Sp1 [K04684]
- RPS6KB2 (108393161): ribosomal protein S6 kinase beta-2 isoform X2 [K04688; EC 2.7.11.1]
- RPS6KB1 (108401175): ribosomal protein S6 kinase beta-1 isoform X1 [K04688; EC 2.7.11.1]
- PDGFRB (108385397): platelet-derived growth factor receptor beta isoform X1 [K05089; EC 2.7.10.1]
- PDGFD (108390154): platelet-derived growth factor D isoform X3 [K05450]
- PDGFC (108393368): platelet-derived growth factor C isoform X5 [K05450]
- WAS (108408402): actin nucleation-promoting factor WAS isoform X3 [K05747]
- WASF2 (108406564): actin-binding protein WASF2 [K05748]
- WASF1 (108401289): actin-binding protein WASF1 isoform X1 [K05753]
- WASF3 (108394393): actin-binding protein WASF3 isoform X1 [K06083]
- LYPLA1 (108402798): acyl-protein thioesterase 1 [K06128; EC 3.1.1.5]
- PDPK1 (108399811): 3-phosphoinositide-dependent protein kinase 1 isoform X4 [K06276; EC 2.7.11.1]
- MTOR (108390746): serine/threonine-protein kinase mTOR isoform X1 [K07203; EC 2.7.11.1]
- EIF4EBP1 (108409141): eukaryotic translation initiation factor 4E-binding protein 1 [K07205]
- TSC1 (108386004): hamartin isoform X1 [K07206]
- TSC2 (108410254): tuberin isoform X9 [K07207]
- RHEB (108387268): GTP-binding protein Rheb isoform X1 [K07208]
- KRAS (108395842): GTPase KRas isoform X1 [K07827]
- NRAS (108398047): GTPase NRas [K07828]
- RAC2 (108392664): ras-related C3 botulinum toxin substrate 2 isoform X1 [K07860]
- SLC22A1 (108409364): solute carrier family 22 member 1 isoform X1 [K08198]
- 108409362: MFS transporter, OCT family, solute carrier family 22 (organic cation transporter), member 2 [K08199]
- SLC22A3 (108403114): MFS transporter, OCT family, solute carrier family 22 (organic cation transporter), member 3 [K08200]
- SLC22A5 (108391474): MFS transporter, OCT family, solute carrier family 22 (organic cation transporter), member 4/5/21 [K08202]
- HIF1A (108404522): hypoxia-inducible factor 1-alpha [K08268]
- RALGDS (108388220): ral guanine nucleotide dissociation stimulator isoform X2 [K08732]
- CHKA (108405828): choline kinase alpha isoform X1 [K14156; EC 2.7.1.32, 2.7.1.82]
- CHKB (108407877): choline/ethanolamine kinase isoform X1 [K14156; EC 2.7.1.32, 2.7.1.82]
- 118970359: choline/ethanolamine kinase-like [K14156; EC 2.7.1.32, 2.7.1.82]
- SLC5A7 (108400028): solute carrier family 5 (high affinity choline transporter), member 7 [K14387]
- SLC44A3 (108386176): solute carrier family 44 (choline transporter-like protein), member 3 [K15282]
- SLC44A2 (108398203): choline transporter-like protein 2 isoform X1 [K15377]
- SLC44A4 (108400841): choline transporter-like protein 4 isoform X1 [K15377]
- SLC44A5 (108408730): choline transporter-like protein 5 [K15377]
- PLA2G4D (108385404): cytosolic phospholipase A2 delta isoform X1 [K16342; EC 3.1.1.4]
- PLA2G4B (108385409): cytosolic phospholipase A2 beta isoform X3 [K16342; EC 3.1.1.4]
- PLA2G4E (108385414): cytosolic phospholipase A2 epsilon isoform X2 [K16342; EC 3.1.1.4]
- PLA2G4F (108402518): cytosolic phospholipase A2 zeta isoform X1 [K16342; EC 3.1.1.4]
- PLA2G4A (108410188): cytosolic phospholipase A2 [K16342; EC 3.1.1.4]
- PDGFB (108397360): platelet-derived growth factor subunit B isoform X1 [K17386]
- GPCPD1 (108392437): glycerophosphocholine phosphodiesterase GPCPD1 isoform X1 [K18695; EC 3.1.4.2]
- PRKCB (108385666): protein kinase C beta type isoform X1 [K19662; EC 2.7.11.13]
- PRKCG (108395733): protein kinase C gamma type [K19663; EC 2.7.11.13]
